EMBL GEMs Streptococcus plurextorum DSM 22810: Butanoate metabolism
Organism: Streptococcus plurextorum DSM 22810
3 reactions and 1 gene.
The model file names no subsystems; reactions are grouped by the subsystem or pathway that their identifiers have in BiGG, VMH, KEGG or MetaCyc, so a group may be only a fragment of its pathway.

1. Butyrate kinase, EC 2.7.2.7
   ATP + Butyrate (n-C4:0) → ADP + Butanoyl phosphate  (cytosol)

2. Phosphate butyryltransferase, EC 2.3.1.19
   Butanoyl-CoA + Phosphate ⇌ Coenzyme A + Butanoyl phosphate  (cytosol)
   Genes: WP_027971149.1

3. HCO3 equilibration reaction, EC 4.2.1.1
   CO2 + H2O ⇌ H+ + Bicarbonate  (cytosol)
   Genes: none (spontaneous)